CTP biosynthesis via de novo pathway in Hyphococcus luteus

Class: Pyrimidine metabolism. Proteins placed by automatic annotation (unreviewed entries).

Sub-pathway: UDP from UMP (UMPK route)
Step 1 of 1: UMP kinase (EC 2.7.4.22). Genes: pyrH (CW354_20815, A0A2S7JYS4)
  UMP + ATP = UDP + ADP [RHEA:24400]

Sub-pathway: CTP from UDP
Step 2 of 2: CTP synthase (glutamine hydrolyzing) (EC 6.3.4.2). Genes: pyrG (CW354_21165, A0A2S7JYX1)
  UTP + L-glutamine + ATP + H2O = CTP + L-glutamate + ADP + phosphate + 2 H(+) [RHEA:26426]
  L-glutamine + H2O = L-glutamate + NH4(+) [RHEA:15889]
  UTP + NH4(+) + ATP = CTP + ADP + phosphate + 2 H(+) [RHEA:16597]
